Carbohydrate-active enzymes of one genome, by CAZy family (locus or protein name [GenBank protein]).
Glycoside Hydrolases (GH) in 47 proteins; GlycosylTransferases (GT) in 50 proteins; Polysaccharide Lyases (PL) in 3 proteins; Carbohydrate Esterases (CE) in 6 proteins; Carbohydrate-Binding Modules (CBM) in 9 proteins

GH1
  ACRQ4U_04240 [YDD74654.1]
  ACRQ4U_11140 [YDD73182.1]
GH2
  ACRQ4U_00640 [YDD73974.1]
  ACRQ4U_10480 [YDD73056.1]
  ACRQ4U_01615 [YDD74162.1]
GH3
  ACRQ4U_04575 [YDD74716.1]
  ACRQ4U_01280 (fragment) [YDD75306.1]
  ACRQ4U_05040 [YDD74806.1]
GH4
  ACRQ4U_01580 [YDD74155.1]
GH5+CBM2
  ACRQ4U_11980 [YDD73341.1]
GH10
  ACRQ4U_08320 [YDD72644.1]
  ACRQ4U_03965 [YDD74603.1]
GH13
  ACRQ4U_07060 (TreY) [YDD75188.1]
  ACRQ4U_06880 [YDD75255.1]
  ACRQ4U_11785 (TreS) [YDD73304.1]
  ACRQ4U_07055 (TreZ) [YDD75187.1]
  ACRQ4U_13820 [YDD73678.1]
  ACRQ4U_08525 (TreS) [YDD72682.1]
  ACRQ4U_12440 [YDD73425.1]
  ACRQ4U_02395 [YDD74310.1]
GH15
  ACRQ4U_05205 [YDD74838.1]
  ACRQ4U_03990 [YDD74608.1]
GH18
  ACRQ4U_00415 [YDD73930.1]
GH26
  ACRQ4U_13300 [YDD73585.1]
  ACRQ4U_13295 [YDD73584.1]
  ACRQ4U_11160 (OpgC) [YDD73186.1]
GH28
  ACRQ4U_14215 [YDD73751.1]
GH32
  ACRQ4U_01840 [YDD74205.1]
  ACRQ4U_01815 [YDD74201.1]
  ACRQ4U_02890 [YDD74400.1]
  ACRQ4U_01810 [YDD74200.1]
GH35
  ACRQ4U_13340 [YDD73593.1]
GH36
  ACRQ4U_01410 [YDD74123.1]
GH38
  ACRQ4U_06170 [YDD75019.1]
  ACRQ4U_01575 [YDD74154.1]
GH51
  ACRQ4U_01355 [YDD74112.1]
GH68
  ACRQ4U_02895 [YDD74401.1]
GH114
  ACRQ4U_02060 [YDD74248.1]
GH127
  ACRQ4U_03780 [YDD74567.1]
GHnc
  ACRQ4U_01515 [YDD74142.1]
  ACRQ4U_08945 (MltG) [YDD72764.1]
GT1
  ACRQ4U_01380 [YDD74117.1]
  ACRQ4U_02190 [YDD74274.1]
  ACRQ4U_00815 [YDD74008.1]
  ACRQ4U_01795 [YDD74197.1]
GT2
  ACRQ4U_04925 [YDD74784.1]
  ACRQ4U_06265 [YDD75038.1]
  ACRQ4U_11365 [YDD73225.1]
  ACRQ4U_04940 [YDD74787.1]
  ACRQ4U_10315 [YDD73023.1]
  ACRQ4U_07970 (fragment) [YDD72576.1]
  ACRQ4U_11175 [YDD73189.1]
  ACRQ4U_04930 [YDD74785.1]
  ACRQ4U_04910 [YDD74781.1]
  ACRQ4U_11490 [YDD73248.1]
  ACRQ4U_04915 [YDD74782.1]
  ACRQ4U_14185 [YDD73745.1]
  ACRQ4U_06625 [YDD75106.1]
GT2+GT2
  ACRQ4U_03950 [YDD74601.1]
GT4
  ACRQ4U_04865 [YDD74772.1]
  ACRQ4U_03355 [YDD74488.1]
  ACRQ4U_08515 [YDD72680.1]
  ACRQ4U_04700 [YDD74741.1]
  ACRQ4U_08545 (GlgA) [YDD72686.1]
  ACRQ4U_07945 [YDD72571.1]
  ACRQ4U_03910 [YDD74593.1]
  ACRQ4U_03350 [YDD74487.1]
  ACRQ4U_14635 [YDD73831.1]
  ACRQ4U_13280 [YDD73581.1]
  ACRQ4U_02185 [YDD74273.1]
  ACRQ4U_07920 [YDD72567.1]
  ACRQ4U_03920 [YDD74595.1]
GT9
  ACRQ4U_13220 [YDD73571.1]
  ACRQ4U_13310 [YDD73587.1]
  ACRQ4U_13270 [YDD75286.1]
GT20
  ACRQ4U_05270 [YDD74851.1]
GT28
  ACRQ4U_09265 (MurG) [YDD72820.1]
GT35
  ACRQ4U_06885 (GlgP) [YDD75154.1]
GT39
  ACRQ4U_11800 [YDD73307.1]
GT51
  ACRQ4U_04410 [YDD74686.1]
  ACRQ4U_04430 [YDD74689.1]
GT83
  ACRQ4U_11620 [YDD73273.1]
GT94
  ACRQ4U_03955 [YDD74602.1]
GT119
  ACRQ4U_09270 (FtsW) [YDD72821.1]
  ACRQ4U_00105 [YDD73872.1]
GTnc
  ACRQ4U_13275 [YDD73580.1]
  ACRQ4U_04985 [YDD74796.1]
  ACRQ4U_02540 [YDD74335.1]
  ACRQ4U_07960 [YDD72574.1]
  ACRQ4U_06275 [YDD75040.1]
  ACRQ4U_03535 [YDD74521.1]
PL1
  ACRQ4U_13315 [YDD73588.1]
PLnc
  ACRQ4U_03890 [YDD74589.1]
  ACRQ4U_03895 (fragment) [YDD74590.1]
CE7
  ACRQ4U_00835 [YDD74012.1]
CE8+CE8+CE8
  ACRQ4U_01220 [YDD74086.1]
  ACRQ4U_01215 (fragment) [YDD74085.1]
CE9
  ACRQ4U_10590 (NagA) [YDD73077.1]
CE14
  ACRQ4U_11105 (McA) [YDD73175.1]
  ACRQ4U_10810 [YDD73121.1]
CBM2+CBM63
  ACRQ4U_00725 [YDD73991.1]
CBM22+GH10
  ACRQ4U_08325 [YDD72645.1]
CBM48+GH13
  ACRQ4U_06875 (GlgB) [YDD75153.1]
  ACRQ4U_03610 (GlgX) [YDD74536.1]
  ACRQ4U_06895 [YDD75156.1]
  ACRQ4U_07065 (GlgX) [YDD75189.1]
CBM50+CBM50+CBM50+GH184
  ACRQ4U_09330 [YDD72833.1]

Together, these records describe Clavibacter nebraskensis VRP0062.